Organism: Lachancea fermentati. Proteins placed by automatic annotation (unreviewed entries).

Member: 3-dehydrosphinganine reductase (EC 1.1.1.102). Genes: LAFE_0F08416G (A0A1G4MFE1)
  sphinganine + NADP(+) = 3-oxosphinganine + NADPH + H(+) [RHEA:22640]
Member: sphingolipid 8-(E)-desaturase (EC 1.14.19.18). Genes: LAFE_0C04918G (A0A1G4M9H4)
  an N-acylsphing-4-enine + 2 Fe(II)-[cytochrome b5] + O2 + 2 H(+) = a (4E,8E)-4-sphinga-4,8-dienine ceramide + 2 Fe(III)-[cytochrome b5] + 2 H2O [RHEA:46280]
Other members. Genes: LAFE_0F03774G (A0A1G4MEN8)

Pathway: sphingolipid metabolism (lipid metabolism) in Lachancea fermentati.
